# Solute transport > channels > MIP family > X-intrinsic protein (XIP)

Organism: Trochodendron aralioides
Source: MapMan bin assignment (PLAZA 5.0)

Genes assigned to this bin (3):
- TAR365G0378
- TAR365G0874
- TAR381G1346

Identifier: 24.3.1.5
Parent bin: Solute transport > channels > MIP family
